Protoporphyrin-IX biosynthesis in Ophiocordyceps sinensis

Class: Porphyrin-containing compound metabolism. Proteins placed by automatic annotation (unreviewed entries).

Sub-pathway: 5-aminolevulinate from glycine
Step 1 of 1: 5-aminolevulinate synthase (EC 2.3.1.37). Genes: G6O67_006838 (A0A8H4LWE7)
  succinyl-CoA + glycine + H(+) = 5-aminolevulinate + CO2 + CoA [RHEA:12921]

Sub-pathway: coproporphyrinogen-III from 5-aminolevulinate
Step 1 of 4: porphobilinogen synthase (EC 4.2.1.24). Genes: G6O67_004417 (A0A8H4LYK5)
  2 5-aminolevulinate = porphobilinogen + 2 H2O + H(+) [RHEA:24064]
Step 2 of 4: hydroxymethylbilane synthase (EC 2.5.1.61). Genes: G6O67_006677 (A0A8H4LWN4)
  4 porphobilinogen + H2O = hydroxymethylbilane + 4 NH4(+) [RHEA:13185]
Step 4 of 4: uroporphyrinogen decarboxylase (EC 4.1.1.37). Genes: G6O67_002332 (A0A8H4PTZ4)
  uroporphyrinogen III + 4 H(+) = coproporphyrinogen III + 4 CO2 [RHEA:19865]
  uroporphyrinogen I + 4 H(+) = coproporphyrinogen I + 4 CO2 [RHEA:31239]

Sub-pathway: protoporphyrin-IX from protoporphyrinogen-IX
Step 1 of 1: protoporphyrinogen oxidase (EC 1.3.3.4). Genes: G6O67_002386 (A0A8H4PU38)
  protoporphyrinogen IX + 3 O2 = protoporphyrin IX + 3 H2O2 [RHEA:25576]

Not placed at a step:
Other members. Genes: G6O67_005739 (A0A8H4LWW9), G6O67_001271 (A0A8H4V8S2)
